Exopolysaccharide biosynthesis - Oleiharenicola sp. Vm1
KEGG pathway olv00543
Organism: Oleiharenicola sp. Vm1 (Prokaryotes > Bacteria > Verrucomicrobiota > Oleiharenicola)
Genes are placed on KEGG's reference pathway by orthology. The organism may not use every step.
Only part of this genome's gene assignments is listed here.
Class: Metabolism > Glycan biosynthesis and metabolism

Extracellular polysaccharides or exopolysaccharides (EPS) are diverse macromolecules synthesized by microorganisms and secreted into the surrounding environment. Major parts of biofilms for bacterial communities are formed by exopolysaccharides, such as colonic acid, alginate, Psl polysaccharide, poly-N-acetyl-glucosamine and vibrio polysaccharide. Other examples of EPSs include amylovoran and stewartan in plant-pathogenic bacteria, as well as industrially used xanthan.

Genes
- epsC (ACMYLB_09235): serine O-acetyltransferase [K00640; EC 2.3.1.30]
- ACMYLB_16815: MBOAT family O-acyltransferase [K19294]
